Organism: Robiginitalea biformata HTCC2501. Proteins placed by automatic annotation (unreviewed entries).

Sub-pathway: (S)-malate from fumarate
Step 1 of 1: fumarate hydratase (EC 4.2.1.2). Genes: fumC (RB2501_15624, A4CLM2)
  (S)-malate = fumarate + H2O [RHEA:12460]

Sub-pathway: isocitrate from oxaloacetate
Step 1 of 2: citrate synthase (unknown stereospecificity) (EC 2.3.3.16); citrate (Si)-synthase (EC 2.3.3.1). Genes: RB2501_10015 (A4CJX3)
  oxaloacetate + acetyl-CoA + H2O = citrate + CoA + H(+) [RHEA:16845]
Step 2 of 2: aconitate hydratase (EC 4.2.1.3). Genes: RB2501_11827 (A4CMX2)
  citrate = D-threo-isocitrate [RHEA:10336]

Sub-pathway: succinate from succinyl-CoA (ligase route)
Step 1 of 1: succinate--CoA ligase (ADP-forming) (EC 6.2.1.5); succinate--CoA ligase (GDP-forming) (EC 6.2.1.4). Genes: sucD (RB2501_15179, A4CLD3), sucC (RB2501_11377, A4CMN2)
  succinate + ATP + CoA = succinyl-CoA + ADP + phosphate [RHEA:17661]
  GTP + succinate + CoA = succinyl-CoA + GDP + phosphate [RHEA:22120]

Pathway: tricarboxylic acid cycle (carbohydrate metabolism) in Robiginitalea biformata HTCC2501.
